L-tyrosine biosynthesis in Photobacterium lutimaris

Class: Amino-acid biosynthesis. Proteins placed by automatic annotation (unreviewed entries).

Sub-pathway: (4-hydroxyphenyl)pyruvate from prephenate (NAD(+) route)
Step 1 of 1: prephenate dehydrogenase (EC 1.3.1.12); chorismate mutase (EC 5.4.99.5). Genes: tyrA (C9I99_26180, A0A2T3IJ50)
  prephenate + NAD(+) = 3-(4-hydroxyphenyl)pyruvate + CO2 + NADH [RHEA:13869]
  chorismate = prephenate [RHEA:13897]
